Gluconeogenesis in Haloarchaeobius iranensis

Class: Carbohydrate biosynthesis. Proteins placed by automatic annotation (unreviewed entries).

Member: pyruvate, water dikinase (EC 2.7.9.2). Genes: SAMN05192554_102183 (A0A1G9T7P5)
  pyruvate + ATP + H2O = phosphoenolpyruvate + AMP + phosphate + 2 H(+) [RHEA:11364]
Member: glucose-6-phosphate isomerase (EC 5.3.1.9). Genes: pgi (SAMN05192554_12822, A0A1H0AMT0)
  alpha-D-glucose 6-phosphate = beta-D-fructose 6-phosphate [RHEA:11816]
Member: triose-phosphate isomerase (EC 5.3.1.1). Genes: tpiA (SAMN05192554_102161, A0A1G9T6C0)
  D-glyceraldehyde 3-phosphate = dihydroxyacetone phosphate [RHEA:18585]
